# Lipid metabolism > glycerolipid biosynthesis > phosphatidylglycerol > phosphatidylglycerophosphate phosphatase (PTPMT)

Organism: Aquilegia oxysepala
Source: MapMan bin assignment (PLAZA 5.0)

Genes assigned to this bin (2):
- Aqoxy3G02765
- Aqoxy7G01370

Identifier: 5.2.7.4
Parent bin: Lipid metabolism > glycerolipid biosynthesis > phosphatidylglycerol
